Pathway: Cell cycle - Caulobacter - Rhizobium johnstonii
KEGG pathway rle04112
Organism: Rhizobium johnstonii (Prokaryotes > Bacteria > Alphaproteobacteria > Rhizobium)
Derived from the reference map by orthology, which does not show that the pathway is active here.
Class: Cellular Processes > Cell growth and death

Cell cycle progression of Caulobacter crescentus is implemented by an elaborate transcriptional regulatory network. During the life cycle, Caulobacter divides asymmetrically producing two distinct cell types with specialized development programs. The sessile stalked cell immediately initiates a new round of division cycle, whereas the motile swarmer cell remains in the G1 phase for a defined interval before differentiating into the stalked cell and entering into the S phase. The division process is centered around three master regulator proteins, DnaA, GcrA, and CtrA. DnaA and GcrA together drive the synthesis of proteins needed to complete DNA replication. CtrA controls the transcription of a diverse group of genes, which are required for essential morphological, metabolic, and cell cycle events.

[Interactions and regulation (reference wiring, genes placed by orthology)]
- dnaA induces expression of RL0548 [gcrA], RL0588 [podJ] and dnaC.
- RL0588 [podJ] binds RL1445 [pleC]/RL2779 [pleC].
- RL1445 [pleC]/RL2779 [pleC] activates pleD by phosphorylation.
- RL1445 [pleC]/RL2779 [pleC] inhibits RL1729 [divK] by dephosphorylation.
- RL1445 [pleC]/RL2779 [pleC] binds RL1382 [divJ].
- RL1729 [divK] inhibits RL2640 [cckA].
- RL2640 [cckA] activates hypothetical protein by phosphorylation.
- hypothetical protein activates RL3758 [ctrA] by phosphorylation.
- hypothetical protein inhibits RL4093 [cpdR] by phosphorylation.
- RL3758 [ctrA] induces expression of RL1729 [divK], ftsQ, ftsZ2/ftsZ1, ftsA, ftsW, murG, RL1075 [ccrM], pilA/RL4292 [flp], pleD, RL2705 [dgcB] and RL4016 [rcdA].
- RL3758 [ctrA] represses expression of RL0588 [podJ].
- RL1382 [divJ] activates RL1729 [divK] and pleD by phosphorylation.
- RL0548 [gcrA] induces expression of RL3758 [ctrA], RL0588 [podJ] and RL1445 [pleC]/RL2779 [pleC].
- RL0548 [gcrA] represses expression of dnaC.
- lon inhibits RL1075 [ccrM].
- The complex of clpP2/clpP1/clpP3 + clpX inhibits RL3758 [ctrA].
- The complex of clpP2/clpP1/clpP3 + clpX inhibits RL4093 [cpdR].

[Genes]
- lon (RL1690): putative ATP-dependent protease [K01338; EC 3.4.21.53]
- clpP2 (RL1170): putative ATP-dependent Clp protease proteolytic subunit [K01358; EC 3.4.21.92]
- clpP1 (RL1688): putative ATP-dependent Clp protease proteolytic subunit [K01358; EC 3.4.21.92]
- clpP3 (RL3515): putative ATP-dependent Clp protease [K01358; EC 3.4.21.92]
- dnaA (RL0375): putative chromosomal replication initiator protein [K02313]
- dnaC (RL1551): putative DNA helicase [K02314; EC 5.6.2.3]
- pleD (RL1730): putative two-component response regulator with GGDEF sensory box protein [K02488; EC 2.7.7.65]
- murG (RL3307): putative UDP-N-acetylglucosamine--N-acetylmuramyl-(pentapeptide) pyrophosphoryl-undecaprenol N-acetylglucosamine transferase [K02563; EC 2.4.1.227]
- pilA (RL0211): putative pilus subunit protein [K02651]
- RL4292: putative pilus component protein [K02651]
- ftsZ2 (RL3071): putative cell division protein FtsZ [K03531]
- ftsZ1 (RL3298): putative cell division protein FtsZ [K03531]
- clpX (RL1689): putative ATP-dependent Clp protease ATP-binding subunit ClpX [K03544]
- ftsW (RL3308): putative cell division protein FtsW [K03588; EC 2.4.99.28]
- ftsQ (RL3300): putative cell division protein FtsQ [K03589]
- ftsA (RL3299): putative cell division protein FtsA [K03590]
- RL1445: putative two component sensor histidine kinase transcriptional regulatory protein [K07716; EC 2.7.13.3]
- RL2779: putative two-component sensor histidine kinase transcriptional regulatory protein [K07716; EC 2.7.13.3]
- RL1382: putative two-component sensor histidine kinase transcriptional regulatory protein [K11357; EC 2.7.13.3]
- RL1729: putative two-component response regulator transcriptional regulatory protein [K11443]
- ecfE (RL2227): putative transmembrane protease [K11749; EC 3.4.24.-]
- RL1075: putative modification methylase [K13581; EC 2.1.1.72]
- RL0588: localization factor PodJL [K13582]
- RL0548: GcrA cell cycle regulator [K13583]
- RL3758: putative two-component response regulator transcriptional regulatory protein [K13584]
- RL2640: putative two-component sensor histidine kinase transcriptional regulatory protein [K13587; EC 2.7.13.3]
- hypothetical protein (RL3760): conserved hypothetical protein [K13588]
- RL4093: putative two component response regulator transcriptional regulatory protein [K13589]
- RL2705: diguanylate cyclase [K13590; EC 2.7.7.65]
- RL4016: regulator of CtrA degradation [K13592]
